A KEGG organism pathway
Organism: Glaesserella sp. 15-184 (Prokaryotes > Bacteria > other Gammaproteobacteria > Glaesserella)
Derived from the reference map by orthology, which does not show that the pathway is active here.
Only part of this genome's gene assignments is listed here.

Reaction sequence 1:
Step 1: L-Glutamate => L-Glutamyl-tRNA(Glu). tRNA(Glu) + L-Glutamate + ATP <=> L-Glutamyl-tRNA(Glu) + Diphosphate + AMP (R05578, EC 6.1.1.17). Catalysed by glutamyl-tRNA synthetase: CJD39_07470.
Step 2: L-Glutamyl-tRNA(Glu) => (S)-4-Amino-5-oxopentanoate. L-Glutamyl-tRNA(Glu) + NADPH + H+ <=> (S)-4-Amino-5-oxopentanoate + tRNA(Glu) + NADP+ (R04109, EC 1.2.1.70). Catalysed by glutamyl-tRNA reductase: CJD39_01865.
Step 3: (S)-4-Amino-5-oxopentanoate => 5-Aminolevulinate. 5-Aminolevulinate <=> (S)-4-Amino-5-oxopentanoate (R02272, EC 5.4.3.8). Catalysed by glutamate-1-semialdehyde 2,1-aminomutase: hemL (CJD39_10750).
Step 4: 5-Aminolevulinate => Porphobilinogen. 2 5-Aminolevulinate <=> Porphobilinogen + 2 H2O (R00036, EC 4.2.1.24). Catalysed by porphobilinogen synthase: CJD39_07685.
Step 5: Porphobilinogen => Hydroxymethylbilane. 4 Porphobilinogen + H2O <=> Hydroxymethylbilane + 4 Ammonia (R00084, EC 2.5.1.61). Catalysed by hydroxymethylbilane synthase: CJD39_01485.
Step 6: Hydroxymethylbilane => Uroporphyrinogen III. Hydroxymethylbilane <=> Uroporphyrinogen III + H2O (R03165, EC 4.2.1.75). Catalysed by uroporphyrinogen-III synthase: CJD39_01490.
Step 7: Uroporphyrinogen III => Coproporphyrinogen III. Uroporphyrinogen III <=> Coproporphyrinogen III + 4 CO2 (R03197, EC 4.1.1.37). Catalysed by uroporphyrinogen decarboxylase: CJD39_06490.
Step 8: Coproporphyrinogen III => Protoporphyrinogen IX. Coproporphyrinogen III + 2 S-Adenosyl-L-methionine <=> Protoporphyrinogen IX + 2 CO2 + 2 L-Methionine + 2 5'-Deoxyadenosine (R06895, EC 1.3.98.3). Catalysed by oxygen-independent coproporphyrinogen III oxidase: hemN (CJD39_01820).
Step 9: Protoporphyrinogen IX => Protoporphyrin. Protoporphyrinogen IX + 3 Quinone <=> Protoporphyrin + 3 Hydroquinone (R09489, EC 1.3.5.3). Catalysed by menaquinone-dependent protoporphyrinogen oxidase: CJD39_10560.
Step 10: Protoporphyrin => Heme. Protoporphyrin + Fe2+ <=> Heme + 2 H+ (R00310, EC 4.98.1.1). Catalysed by protoporphyrin/coproporphyrin ferrochelatase: CJD39_10430.

Further reactions:
* Uroporphyrinogen III => Precorrin 2. 2 S-Adenosyl-L-methionine + Uroporphyrinogen III <=> 2 S-Adenosyl-L-homocysteine + Precorrin 2 (R03194, EC 2.1.1.107). Catalysed by uroporphyrin-III C-methyltransferase: CJD39_01495.
* Coproporphyrin III => Fe-coproporphyrin III. Fe-coproporphyrin III + 2 H+ <=> Coproporphyrin III + Fe2+ (R11329, EC 4.99.1.9). Catalysed by protoporphyrin/coproporphyrin ferrochelatase: CJD39_10430.
* Uroporphyrinogen I => Coproporphyrinogen I. Uroporphyrinogen I <=> Coproporphyrinogen I + 4 CO2 (R04972, EC 4.1.1.37). Catalysed by uroporphyrinogen decarboxylase: CJD39_06490.
* Heme => Biliverdin-IX-delta + Fe2+. Heme + 3 Reduced acceptor + 3 Oxygen <=> Biliverdin-IX-delta + CO + Fe2+ + 3 Acceptor + 3 H2O (R11816, EC 1.14.99.58). Catalysed by heme oxygenase (biliverdin-IX-beta and delta-forming): hutZ (CJD39_09815).
* Heme => Biliverdin-IX-beta + Fe2+. Heme + 3 Reduced acceptor + 3 Oxygen <=> Biliverdin-IX-beta + CO + Fe2+ + 3 Acceptor + 3 H2O (R11817, EC 1.14.99.58). Catalysed by heme oxygenase (biliverdin-IX-beta and delta-forming): hutZ.

This pathway is Porphyrin metabolism - Glaesserella sp. 15-184.
KEGG pathway gle00860
Class: Metabolism > Metabolism of cofactors and vitamins

Modules complete in this genome:
* Heme biosynthesis, plants and bacteria, glutamate => heme (M00121)
